# Coenzyme metabolism > iron-sulfur cluster assembly machinery > plastidial SUF system > transfer phase > scaffold protein (NFU1/2/3)

Organism: Saccharum spontaneum
Source: MapMan bin assignment (PLAZA 5.0)

Genes assigned to this bin (12):
Sspon.07G0019460-2C, Sspon.01G0044640-1T, Sspon.05G0018070-1A, Sspon.05G0029290-3D, Sspon.05G0018070-2B, Sspon.05G0018070-3C, Sspon.08G0008640-2D, Sspon.05G0018060-1A, Sspon.01G0044640-1B, Sspon.08G0008640-1A, Sspon.07G0019460-1A, Sspon.01G0044640-2D

Identifier: 7.11.1.2.2
Parent bin: Coenzyme metabolism > iron-sulfur cluster assembly machinery > plastidial SUF system > transfer phase
